One subsystem of AGORA2 Staphylococcus cohnii subsp cohnii 532, a genome-scale metabolic model of Staphylococcus cohnii subsp cohnii 532, version 2.01: 3 reactions and 5 genes.

1. prephenate dehydrogenase, EC 1.3.1.12
   NAD+ + Prephenate => 3-(4-hydroxyphenyl)pyruvate + CO2 + NADH  (cytosol)
   Genes: Staphylococcus_cohnii_subsp_cohnii_532__.RAST.CDS.1964

2. Tyrosine Transaminase, EC 2.6.1.1, 2.6.1.5, 2.6.1.57, 2.6.1.9
   2-Oxoglutarate + L-tyrosine <=> 3-(4-hydroxyphenyl)pyruvate + L-glutamate  (cytosol)
   Genes: (Staphylococcus_cohnii_subsp_cohnii_532__.RAST.CDS.2578 or Staphylococcus_cohnii_subsp_cohnii_532__.RAST.CDS.382) or (Staphylococcus_cohnii_subsp_cohnii_532__.RAST.CDS.428 and Staphylococcus_cohnii_subsp_cohnii_532__.RAST.CDS.1997)

3. PrephenateNADP+ oxidoreductase(decarboxylating), EC 1.3.1.13
   NADP+ + Prephenate => 3-(4-hydroxyphenyl)pyruvate + CO2 + NADPH  (cytosol)
   Genes: Staphylococcus_cohnii_subsp_cohnii_532__.RAST.CDS.1964

Subsystem: Tyrosine metabolism